Lipoprotein biosynthesis (N-acyl transfer) in Corynebacterium mycetoides

Class: Protein modification. Proteins placed by automatic annotation (unreviewed entries).

Member: apolipoprotein N-acyltransferase (EC 2.3.1.269). Genes: lnt (SAMN04488535_0519, A0A1G9MB39), lnt (SAMN04488535_1506, A0A1G9PM71)
  N-terminal S-1,2-diacyl-sn-glyceryl-L-cysteinyl-[lipoprotein] + a glycerophospholipid = N-acyl-S-1,2-diacyl-sn-glyceryl-L-cysteinyl-[lipoprotein] + a 2-acyl-sn-glycero-3-phospholipid + H(+) [RHEA:48228]
